# Cucsa.185800 targets

Organism: Cucumis sativus
Source: PlantRegMap
Method: promoter scan with the factor's binding motif, no further support

Genes with the motif in their promoter (522):
Cucsa.002540, Cucsa.003840, Cucsa.003940, Cucsa.005330, Cucsa.005340, Cucsa.005500, Cucsa.006180, Cucsa.007820, Cucsa.009310, Cucsa.010840, Cucsa.011650, Cucsa.011740, Cucsa.012210, Cucsa.012220, Cucsa.012620, Cucsa.012770, Cucsa.012780, Cucsa.012910, Cucsa.013000, Cucsa.014720, Cucsa.016480, Cucsa.017000, Cucsa.017790, Cucsa.018120, Cucsa.023240,
Cucsa.025300, Cucsa.027410, Cucsa.029910, Cucsa.031280, Cucsa.031290, Cucsa.031470, Cucsa.032510, Cucsa.033390, Cucsa.034630, Cucsa.034660, Cucsa.040380, Cucsa.041890, Cucsa.041960, Cucsa.042050, Cucsa.042420, Cucsa.043090, Cucsa.043770, Cucsa.043910, Cucsa.044060, Cucsa.044510, Cucsa.044830, Cucsa.044840, Cucsa.044960, Cucsa.045180, Cucsa.045230,
Cucsa.045260, Cucsa.045880, Cucsa.045910, Cucsa.046650, Cucsa.047450, Cucsa.047530, Cucsa.047760, Cucsa.048130, Cucsa.048920, Cucsa.049950, Cucsa.050890, Cucsa.050970, Cucsa.051080, Cucsa.052760, Cucsa.053550, Cucsa.054010, Cucsa.054530, Cucsa.055980, Cucsa.056190, Cucsa.057630, Cucsa.057730, Cucsa.057820, Cucsa.058280, Cucsa.058300, Cucsa.058380,
Cucsa.058400, Cucsa.058900, Cucsa.058970, Cucsa.059600, Cucsa.059650, Cucsa.059720, Cucsa.060520, Cucsa.060580, Cucsa.061550, Cucsa.062530, Cucsa.065800, Cucsa.066230, Cucsa.066570, Cucsa.066620, Cucsa.066740, Cucsa.066760, Cucsa.066800, Cucsa.067170, Cucsa.067620, Cucsa.068320, Cucsa.072930, Cucsa.073200, Cucsa.074780, Cucsa.074840, Cucsa.075420,
Cucsa.075560, Cucsa.075590, Cucsa.075660, Cucsa.075900, Cucsa.076210, Cucsa.077450, Cucsa.077500, Cucsa.077920, Cucsa.078630, Cucsa.078690, Cucsa.079400, Cucsa.079720, Cucsa.079790, Cucsa.083450, Cucsa.084570, Cucsa.085180, Cucsa.085220, Cucsa.088150, Cucsa.088400, Cucsa.088510, Cucsa.088980, Cucsa.090030, Cucsa.090500, Cucsa.090530, Cucsa.090920,
Cucsa.091000, Cucsa.091060, Cucsa.091520, Cucsa.092960, Cucsa.093800, Cucsa.094200, Cucsa.095220, Cucsa.095470, Cucsa.095730, Cucsa.096780, Cucsa.098760, Cucsa.098810, Cucsa.099400, Cucsa.099540, Cucsa.100040, Cucsa.100170, Cucsa.101460, Cucsa.102620, Cucsa.102780, Cucsa.102950, Cucsa.103350, Cucsa.103380, Cucsa.103530, Cucsa.103550, Cucsa.103630,
Cucsa.104650, Cucsa.104990, Cucsa.105790, Cucsa.105820, Cucsa.105990, Cucsa.106480, Cucsa.107090, Cucsa.107360, Cucsa.109750, Cucsa.109800, Cucsa.112090, Cucsa.112310, Cucsa.112820, Cucsa.112880, Cucsa.114200, Cucsa.114760, Cucsa.114970, Cucsa.116150, Cucsa.116850, Cucsa.116860, Cucsa.116920, Cucsa.116970, Cucsa.117000, Cucsa.117260, Cucsa.119020,
Cucsa.119080, Cucsa.119470, Cucsa.121750, Cucsa.121760, Cucsa.122230, Cucsa.122440, Cucsa.122710, Cucsa.122850, Cucsa.122970, Cucsa.123380, Cucsa.123390, Cucsa.123500, Cucsa.124330, Cucsa.124830, Cucsa.125550, Cucsa.126030, Cucsa.126050, Cucsa.126460, Cucsa.126700, Cucsa.126710, Cucsa.126850, Cucsa.126960, Cucsa.126970, Cucsa.127510, Cucsa.127520,
Cucsa.128140, Cucsa.131030, Cucsa.132500, Cucsa.133360, Cucsa.134360, Cucsa.134530, Cucsa.135440, Cucsa.135550, Cucsa.136200, Cucsa.136370, Cucsa.136610, Cucsa.136760, Cucsa.137040, Cucsa.137730, Cucsa.138770, Cucsa.139490, Cucsa.141610, Cucsa.141990, Cucsa.142000, Cucsa.142480, Cucsa.142800, Cucsa.142930, Cucsa.143130, Cucsa.144110, Cucsa.144300,
Cucsa.147630, Cucsa.148360, Cucsa.148610, Cucsa.148730, Cucsa.149170, Cucsa.149500, Cucsa.149840, Cucsa.150080, Cucsa.151240, Cucsa.151640, Cucsa.151860, Cucsa.152030, Cucsa.152830, Cucsa.153200, Cucsa.153250, Cucsa.156900, Cucsa.157310, Cucsa.158310, Cucsa.158350, Cucsa.158390, Cucsa.158680, Cucsa.159090, Cucsa.159690, Cucsa.159940, Cucsa.160070,
Cucsa.160100, Cucsa.160440, Cucsa.160480, Cucsa.161030, Cucsa.161610, Cucsa.161660, Cucsa.161690, Cucsa.162160, Cucsa.162580, Cucsa.162650, Cucsa.163310, Cucsa.163680, Cucsa.164780, Cucsa.164920, Cucsa.165680, Cucsa.166100, Cucsa.166180, Cucsa.166300, Cucsa.166410, Cucsa.167070, Cucsa.167600, Cucsa.168350, Cucsa.172080, Cucsa.172140, Cucsa.172210,
Cucsa.173200, Cucsa.173660, Cucsa.174460, Cucsa.174750, Cucsa.175590, Cucsa.175920, Cucsa.175930, Cucsa.176740, Cucsa.178280, Cucsa.180570, Cucsa.181160, Cucsa.181810, Cucsa.184450, Cucsa.184530, Cucsa.184550, Cucsa.185550, Cucsa.185810, Cucsa.189530, Cucsa.192390, Cucsa.193920, Cucsa.193930, Cucsa.195090, Cucsa.196280, Cucsa.197340, Cucsa.197740,
Cucsa.198640, Cucsa.198840, Cucsa.199750, Cucsa.199800, Cucsa.200350, Cucsa.205230, Cucsa.205480, Cucsa.206400, Cucsa.207490, Cucsa.212220, Cucsa.212830, Cucsa.213200, Cucsa.213320, Cucsa.213540, Cucsa.215270, Cucsa.220250, Cucsa.232570, Cucsa.232700, Cucsa.233580, Cucsa.234110, Cucsa.234270, Cucsa.234290, Cucsa.234370, Cucsa.235560, Cucsa.236590,
Cucsa.239260, Cucsa.240390, Cucsa.240850, Cucsa.241670, Cucsa.242170, Cucsa.242190, Cucsa.242230, Cucsa.242720, Cucsa.242790, Cucsa.242850, Cucsa.244270, Cucsa.245380, Cucsa.245530, Cucsa.245620, Cucsa.249930, Cucsa.252270, Cucsa.252280, Cucsa.252420, Cucsa.252550, Cucsa.253030, Cucsa.253170, Cucsa.253470, Cucsa.253690, Cucsa.253720, Cucsa.253870,
Cucsa.254580, Cucsa.255600, Cucsa.256030, Cucsa.256460, Cucsa.256820, Cucsa.256840, Cucsa.257360, Cucsa.257570, Cucsa.258760, Cucsa.259250, Cucsa.259840, Cucsa.260420, Cucsa.260470, Cucsa.261650, Cucsa.263510, Cucsa.263520, Cucsa.265820, Cucsa.265940, Cucsa.267270, Cucsa.271400, Cucsa.271620, Cucsa.271740, Cucsa.271790, Cucsa.272450, Cucsa.273650,
Cucsa.275630, Cucsa.277130, Cucsa.280250, Cucsa.280830, Cucsa.280870, Cucsa.281030, Cucsa.281510, Cucsa.283130, Cucsa.283150, Cucsa.283840, Cucsa.283900, Cucsa.284030, Cucsa.284100, Cucsa.284280, Cucsa.284820, Cucsa.285130, Cucsa.285820, Cucsa.286090, Cucsa.286360, Cucsa.288560, Cucsa.288600, Cucsa.289040, Cucsa.291260, Cucsa.291740, Cucsa.291850,
Cucsa.293900, Cucsa.299670, Cucsa.299720, Cucsa.300520, Cucsa.300830, Cucsa.302940, Cucsa.303120, Cucsa.303230, Cucsa.303890, Cucsa.305810, Cucsa.306990, Cucsa.307080, Cucsa.307090, Cucsa.307290, Cucsa.308290, Cucsa.309310, Cucsa.310330, Cucsa.310630, Cucsa.310710, Cucsa.310730, Cucsa.312250, Cucsa.312570, Cucsa.316910, Cucsa.318830, Cucsa.318850,
Cucsa.319520, Cucsa.321010, Cucsa.321090, Cucsa.321410, Cucsa.322480, Cucsa.322870, Cucsa.325950, Cucsa.327200, Cucsa.327620, Cucsa.327930, Cucsa.330290, Cucsa.332010, Cucsa.332310, Cucsa.332510, Cucsa.334250, Cucsa.334350, Cucsa.334690, Cucsa.336020, Cucsa.337920, Cucsa.338190, Cucsa.339330, Cucsa.339840, Cucsa.340270, Cucsa.340360, Cucsa.340670,
Cucsa.341060, Cucsa.341520, Cucsa.341900, Cucsa.342030, Cucsa.342510, Cucsa.342990, Cucsa.343100, Cucsa.343220, Cucsa.346060, Cucsa.348590, Cucsa.348990, Cucsa.349120, Cucsa.349450, Cucsa.350680, Cucsa.350740, Cucsa.351000, Cucsa.352470, Cucsa.352480, Cucsa.352810, Cucsa.353860, Cucsa.355730, Cucsa.356230, Cucsa.356400, Cucsa.356640, Cucsa.357590,
Cucsa.358510, Cucsa.358970, Cucsa.360080, Cucsa.360120, Cucsa.360130, Cucsa.360730, Cucsa.362420, Cucsa.362730, Cucsa.362820, Cucsa.362950, Cucsa.364520, Cucsa.365760, Cucsa.365920, Cucsa.366400, Cucsa.367070, Cucsa.370430, Cucsa.374110, Cucsa.375450, Cucsa.375460, Cucsa.377790, Cucsa.377830, Cucsa.378490, Cucsa.378560, Cucsa.378880, Cucsa.381790,
Cucsa.383100, Cucsa.385120, Cucsa.385130, Cucsa.385430, Cucsa.385850, Cucsa.385990, Cucsa.386750, Cucsa.387740, Cucsa.391630, Cucsa.391650, Cucsa.391940, Cucsa.392080, Cucsa.394500, Cucsa.394650, Cucsa.394870, Cucsa.395570, Cucsa.395580, Cucsa.395630, Cucsa.397900, Cucsa.398150, Cucsa.398760, Cucsa.398980
